UDP-alpha-D-xylose biosynthesis in Desulfosarcina alkanivorans

Class: Nucleotide-sugar biosynthesis. Proteins placed by automatic annotation (unreviewed entries).

Other members. Genes: DSCA_06410 (A0A5K7YIY8), DSCA_09610 (A0A5K7YJS4)
